Organism: Okibacterium fritillariae. Proteins placed by automatic annotation (unreviewed entries).

Member: alpha,alpha-trehalose-phosphate synthase (UDP-forming) (EC 2.4.1.15). Genes: SAMN06309945_1201 (A0A1T5J4B4)
  D-glucose 6-phosphate + UDP-alpha-D-glucose = alpha,alpha-trehalose 6-phosphate + UDP + H(+) [RHEA:18889]
Member: trehalose-phosphatase (EC 3.1.3.12). Genes: SAMN06309945_1202 (A0A1T5J4C5)
  alpha,alpha-trehalose 6-phosphate + H2O = alpha,alpha-trehalose + phosphate [RHEA:23420]
Other members. Genes: SAMN06309945_2110 (A0A1T5KC46)

Pathway: trehalose biosynthesis (glycan biosynthesis) in Okibacterium fritillariae.
